Organism: Methanobrevibacter ruminantium M1, genome GCF_000024185.1 (Euryarchaeota); 6 of 11 orthologous groups of one pathway present.

- MurC, UDP-N-acetylmuramate-alanine ligase (COG0773; EC 6.3.2.8): MRU_RS05240 (WP_012955843.1, 539 aa)
- MurD, UDP-N-acetylmuramoylalanine-D-glutamate ligase (COG0771; EC 6.3.2.9): MRU_RS05610 (WP_012955918.1, 443 aa), MRU_RS10510 (WP_048812528.1, 594 aa), MRU_RS10515 (WP_012956890.1, 498 aa)
- MurE, UDP-N-acetylmuramyl tripeptide synthase (COG0769; EC 6.3.2.13): MRU_RS03590 (WP_012955509.1, 440 aa)
- MurF, UDP-N-acetylmuramyl pentapeptide synthase (COG0770; EC 6.3.2.10): MRU_RS08725 (WP_012956543.1, 544 aa)
- Rfe, UDP-N-acetylmuramyl pentapeptide phosphotransferase/UDP-N-acetylglucosamine-1-phosphate transferase (COG0472; EC 2.7.8.13): MRU_RS04860 (WP_012955766.1, 341 aa), MRU_RS05235 (WP_012955842.1, 357 aa)
- MurG, UDP-N-acetylglucosamine:LPS N-acetylglucosamine transferase (COG0707; EC 2.4.1.227): MRU_RS10695 (WP_012956924.1, 362 aa), MRU_RS10785 (WP_012956943.1, 374 aa)
Not found in this genome: MurA (COG0766), MurB (COG0812), MurI (COG0796), DdlA (COG1181), Alr (COG0787)

Pathway or system: Mureine biosynthesis.
